Organism: Panicum hallii
Source: MapMan bin assignment (PLAZA 5.0)

Genes assigned to this bin (1):
- Pahal.2G462400

MapMan bin: Chromatin organisation > post-translational histone modification > histone phosphorylation > protein kinase (Haspin)
Identifier: 12.3.5.3
Parent bin: Chromatin organisation > post-translational histone modification > histone phosphorylation
